A KEGG organism pathway
Organism: Drosophila virilis (Eukaryotes > Animals > Insects > Diptera)
Projected from a reference pathway through KEGG orthologs, so not all of it need apply to this organism.

Interactions and regulation (reference wiring, genes placed by orthology)
- Key: -> activation, -| inhibition, => induced expression, =| repressed expression, --- binding, -+- dissociation, ..> indirect effect, -/- lost interaction, ... state change.
- Pi3K92E/Pi3K21B -> Phosphatidylinositol-3,4,5-trisphosphate (phosphorylation)
- Phosphatidylinositol-3,4,5-trisphosphate -> Pdk1
- Pdk1 -> Akt (phosphorylation)
- Akt -| gig (phosphorylation)
- gig -| Rheb
- Rheb -> the complex of mTor + Lst8
- the complex of mTor + Lst8 -> Tap42; S6k
- the complex of mTor + Lst8 -| Atg1/116649865 [ULK2]; Atg13 (phosphorylation)
- Tap42 -> mts
- mts -| Atg1/116649865 [ULK2] (dephosphorylation)
- Atg1/116649865 [ULK2] -> Atg13; Atg6 (phosphorylation)
- Atg1/116649865 [ULK2] -> Atg14
- Atg1/116649865 [ULK2] --- 6636791 [ATG101]
- Atg13 -> Atg9; Atg14; Tango5
- Atg13 --- 6636791 [ATG101]
- Tango5 -> Atg6
- Atg6 -> Pi3K59F
- Pi3K59F -> 1-Phosphatidyl-D-myo-inositol (phosphorylation)
- Atg14 --- Atg6
- Pten -| Phosphatidylinositol-3,4,5-trisphosphate (dephosphorylation)
- Ras85D/Ras64B -> Pdk1 (indirect effect)
- Dsor1 -> rl (phosphorylation)
- rl -> gig (phosphorylation)
- Rab8/Rab39 --- GDP
- Rab8/Rab39 --- GTP
- Pkcdelta -> bsk
- BNIP3 -| Rheb
- the complex of RagA-B + RagC-D -> the complex of mTor + Lst8
- Lst8 --- mTor
- Lkb1 -> AMPKalpha (phosphorylation)
- AMPKalpha -> gig (phosphorylation)
- Tak1 -> AMPKalpha (phosphorylation)
- Pka-C2/Pka-C1 -| AMPKalpha; Atg1/116649865 [ULK2]; Atg13; Atg8b/Atg8a (phosphorylation)
- Itpr -| Atg6
- Traf6 -> Atg1/116649865 [ULK2] (ubiquitination)
- Syx17 -> Atg14
- Spt20 -> Atg9
- EndoB -> Uvrag; Atg9
- Uvrag -| Atg14 (indirect effect)
- Uvrag -> Atg6
- Ire1 -> bsk (indirect effect)
- PEK -> eIF2alpha (phosphorylation)
- Gcn2 -> eIF2alpha (phosphorylation)
- Dsp1 -> Atg6
- Vps15 -> Pi3K59F
- 6636665 [MTMR3_4] -| 1-Phosphatidyl-1D-myo-inositol 3-phosphate (dephosphorylation)
- 1-Phosphatidyl-1D-myo-inositol 3-phosphate -> Atg18a/Atg18b/6632612 [WDR45]; 6634830 [ZFYVE1]
- Atg18a/Atg18b/6632612 [WDR45] -> Atg16
- EDTP -| 1-Phosphatidyl-1D-myo-inositol 3-phosphate (dephosphorylation)
- Atg7 -> Atg12; Atg8b/Atg8a
- Atg12 --- Atg5
- Atg10 -> Atg12
- Atg16 --- the complex of Atg5 + Atg12
- the complex of Atg12 + Atg5 + Atg16 -> Atg3
- the complex of Atg12 + Atg5 + Atg16 -> Atg8b/Atg8a (indirect effect)
- Atg3 -> Atg8b/Atg8a
- Atg4b/Atg4a -> Atg8b/Atg8a
- Phosphatidylethanolamine --- Atg8b/Atg8a
- Atg8b/Atg8a --- bchs
- bchs --- RpL40 group (RpL40, RpS27A, Ubi-p5E, Ubi-p63E)
- Syx17 --- Snap29
- Ykt6 --- Snap29
- Snap29 --- Syx7
- Atg8b/Atg8a --- Epg5; Plekhm1; Vps16A group (Vps16A, dor, Vps39, lt); Bruce; Grasp65
- Epg5 --- 6630773 [RAB7A]/6630774 [RAB7A]
- Vps16A group --- 6630773 [RAB7A]/6630774 [RAB7A]
- Plekhm1 --- 6630773 [RAB7A]/6630774 [RAB7A]

Genes
- Pi3K92E (6629966): phosphatidylinositol 4,5-bisphosphate 3-kinase catalytic subunit delta isoform [K00922; EC 2.7.1.153]
- Pi3K21B (6628686): phosphatidylinositol 3-kinase regulatory subunit gamma [K02649]
- Pdk1 (6622672): 3-phosphoinositide-dependent protein kinase 1 isoform X1 [K06276; EC 2.7.11.1]
- Akt (6630333): RAC serine/threonine-protein kinase isoform X3 [K04456; EC 2.7.11.1]
- Pten (6629131): phosphatidylinositol 3,4,5-trisphosphate 3-phosphatase and dual-specificity protein phosphatase PTEN isoform X2 [K01110; EC 3.1.3.16, 3.1.3.48, 3.1.3.67]
- Ras85D (6629799): ras-like protein 1 [K07827]
- Ras64B (6624165): ras-like protein 2 [K07830]
- Dsor1 (6631656): dual specificity mitogen-activated protein kinase kinase dSOR1 isoform X1 [K04368; EC 2.7.12.2]
- rl (6629054): mitogen-activated protein kinase ERK-A [K04371; EC 2.7.11.24]
- gig (6624080): tuberin [K07207]
- BNIP3 (6624081): BCL2/adenovirus E1B 19 kDa protein-interacting protein 3 isoform X1 [K15464]
- Rheb (6630766): GTP-binding protein Rheb homolog [K07208]
- mTor (6627365): serine/threonine-protein kinase mTor [K07203; EC 2.7.11.1]
- Lst8 (6632088): protein LST8 homolog [K08266]
- S6k (6622444): ribosomal protein S6 kinase beta-2 [K04688; EC 2.7.11.1]
- Tap42 (6634325): immunoglobulin-binding protein 1 [K17606]
- mts (6628422): serine/threonine-protein phosphatase PP2A [K04382; EC 3.1.3.16]
- 116649865: serine/threonine-protein kinase unc-51-like [K08269; EC 2.7.11.1]
- Atg1 (6622677): serine/threonine-protein kinase unc-51 [K08269; EC 2.7.11.1]
- Atg13 (6630229): autophagy-related protein 13 homolog [K08331]
- 6636791: autophagy-related protein 101 [K19730]
- Atg18a (6622480): WD repeat domain phosphoinositide-interacting protein 2 isoform X4 [K17908]
- Atg18b (6627608): WD repeat domain phosphoinositide-interacting protein 2 isoform X2 [K17908]
- 6632612: WD repeat domain phosphoinositide-interacting protein 3 [K22991]
- Atg9 (6635830): autophagy-related protein 9A [K17907]
- Spt20 (6622571): uncharacterized protein Spt20 isoform X1 [K21245]
- Rab8 (6624496): ras-related protein Rab-8A [K07901]
- Rab39 (6634615): ras-related protein rab-39 [K07925]
- IKKepsilon (6627493): serine/threonine-protein kinase TBK1 [K05410; EC 2.7.11.10]
- Rab1 (6635198): ras-related protein Rab-1A [K07874]
- RagA-B (6631234): ras-related GTP-binding protein A [K16185]
- RagC-D (6626435): ras-related GTP-binding protein C [K16186]
- Lkb1 (6630974): serine/threonine-protein kinase STK11 [K07298; EC 2.7.11.1]
- AMPKalpha (6634781): 5'-AMP-activated protein kinase catalytic subunit alpha-2 [K07198; EC 2.7.11.31]
- Pka-C2 (6629485): cAMP-dependent protein kinase catalytic subunit 2 isoform X1 [K04345; EC 2.7.11.11]
- Pka-C1 (6634186): cAMP-dependent protein kinase catalytic subunit 1 [K04345; EC 2.7.11.11]
- Pkcdelta (6633473): putative protein kinase C delta type homolog isoform X3 [K06068; EC 2.7.11.13]
- bsk (6627383): stress-activated protein kinase JNK [K04440; EC 2.7.11.24]
- Atg6 (6635009): beclin-1-like protein [K08334]
- Vps15 (6630710): phosphoinositide 3-kinase regulatory subunit 4 [K08333; EC 2.7.11.1]
- Pi3K59F (6626079): phosphatidylinositol 3-kinase catalytic subunit type 3 [K00914; EC 2.7.1.137]
- Atg14 (6630478): beclin 1-associated autophagy-related key regulator [K17889]
- Traf6 (6632039): TNF receptor-associated factor 6 [K03175; EC 2.3.2.27]
- Tango5 (6636119): vacuole membrane protein 1 [K21248]
- Syx17 (6623145): syntaxin-17 [K08491]
- Uvrag (6634272): UV radiation resistance-associated gene protein [K21249]
- EndoB (6626087): endophilin-B1 isoform X1 [K11248]
- Tak1 (6632056): mitogen-activated protein kinase kinase kinase 7 [K04427; EC 2.7.11.25]
- Ire1 (6632498): serine/threonine-protein kinase/endoribonuclease IRE1 isoform X1 [K08852; EC 2.7.11.1, 3.1.26.-]
- Itpr (6630671): inositol 1,4,5-trisphosphate receptor isoform X2 [K04958]
- Dsp1 (6631914): high mobility group protein DSP1 isoform X1 [K10802]
- PEK (6633051): eukaryotic translation initiation factor 2-alpha kinase isoform X1 [K08860; EC 2.7.11.1]
- Gcn2 (6631055): eIF-2-alpha kinase GCN2 isoform X2 [K16196; EC 2.7.11.1]
- eIF2alpha (6631967): eukaryotic translation initiation factor 2 subunit 1 [K03237]
- 6636665: phosphatidylinositol-3,5-bisphosphate 3-phosphatase MTMR4 isoform X1 [K18082; EC 3.1.3.48, 3.1.3.64, 3.1.3.95]
- EDTP (6625855): phosphatidylinositol-3,5-bisphosphate 3-phosphatase MTMR14 isoform X1 [K18086; EC 3.1.3.64, 3.1.3.95]
- 6634830: zinc finger FYVE domain-containing protein 1 isoform X3 [K17603]
- Atg12 (6623315): autophagy protein 12-like [K08336]
- Atg5 (6636101): autophagy protein 5 isoform X1 [K08339]
- Atg16 (6626145): autophagy-related protein 16 isoform X2 [K17890]
- Atg7 (6625314): ubiquitin-like modifier-activating enzyme ATG7 isoform X1 [K08337]
- Atg10 (6635920): ubiquitin-like-conjugating enzyme ATG10 isoform X2 [K17888]
- Atg3 (6622877): ubiquitin-like-conjugating enzyme ATG3 [K08343]
- Atg8b (6632943): gamma-aminobutyric acid receptor-associated protein [K08341]
- Atg8a (6636118): gamma-aminobutyric acid receptor-associated protein [K08341]
- Atg4b (6633081): cysteine protease ATG4D isoform X1 [K08342; EC 3.4.22.-]
- Atg4a (6635688): cysteine protease ATG4B [K08342; EC 3.4.22.-]
- bchs (6628974): WD repeat and FYVE domain-containing protein 3 [K22262]
- RpL40 (6635612): ubiquitin-ribosomal protein eL40 fusion protein [K02927]
- RpS27A (6627425): ubiquitin-ribosomal protein eS31 fusion protein [K02977]
- Ubi-p5E (6634507): polyubiquitin-C [K08770]
- Ubi-p63E (6636823): polyubiquitin-C [K08770]
- Snap29 (6626937): synaptosomal-associated protein 29 [K08509]
- Ykt6 (6631305): synaptobrevin homolog YKT6 [K08516]
- Syx7 (6623522): syntaxin-7 [K08488]
- Epg5 (6635015): ectopic P granules protein 5 homolog [K23883]
- Plekhm1 (6627078): uncharacterized protein Plekhm1 [K23282]
- Vps16A (6632820): vacuolar protein sorting-associated protein 16 homolog [K20180]
- dor (6634687): vacuolar protein sorting-associated protein 18 homolog isoform X2 [K20181]
- Vps39 (6630281): vam6/Vps39-like protein [K20183]
- lt (6627304): vacuolar protein sorting-associated protein 41 homolog [K20184]
- Bruce (6631142): baculoviral IAP repeat-containing protein 6 isoform X9 [K10586; EC 2.3.2.23]
- Grasp65 (6622977): Golgi reassembly-stacking protein 2 [K26797]
- 6630773: ras-related protein Rab7 [K07897; EC 3.6.5.2]
- 6630774: ras-related protein Rab7 [K07897; EC 3.6.5.2]
- 6624800: lysosomal aspartic protease [K01379; EC 3.4.23.5]
- cathD (6626982): lysosomal aspartic protease [K01379; EC 3.4.23.5]
- 6627658: lysosomal aspartic protease [K01379; EC 3.4.23.5]
- 6634476: lysosomal aspartic protease [K01379; EC 3.4.23.5]
- 6634477: lysosomal aspartic protease [K01379; EC 3.4.23.5]
- CtsL1 (6624785): cathepsin L1 [K01365; EC 3.4.22.15]
- CtsK2 (6626778): cathepsin L-like peptidase [K01365; EC 3.4.22.15]
- CtsB (6632024): cathepsin B [K01363; EC 3.4.22.1]

The pathway described above: Autophagy - animal - Drosophila virilis
KEGG pathway dvi04140
Class: Cellular Processes > Transport and catabolism

Autophagy (or macroautophagy) is a cellular catabolic pathway involving in protein degradation, organelle turnover, and non-selective breakdown of cytoplasmic components, which is evolutionarily conserved among eukaryotes and exquisitely regulated. This progress initiates with production of the autophagosome, a double-membrane intracellular structure of reticular origin that engulfs cytoplasmic contents and ultimately fuses with lysosomes for cargo degradation. Autophagy is regulated in response to extra- or intracellular stress and signals such as starvation, growth factor deprivation and ER stress. Constitutive level of autophagy plays an important role in cellular homeostasis and maintains quality control of essential cellular components.
